CTP biosynthesis via de novo pathway in Sphaerochaeta pleomorpha str. Grapes

Class: Pyrimidine metabolism. Proteins placed by automatic annotation (unreviewed entries).

Sub-pathway: UDP from UMP (UMPK route)
Step 1 of 1: UMP kinase (EC 2.7.4.22). Genes: SpiGrapes_2766 (G8QVZ9)
  UMP + ATP = UDP + ADP [RHEA:24400]

Sub-pathway: CTP from UDP
Step 2 of 2: CTP synthase (glutamine hydrolyzing) (EC 6.3.4.2). Genes: pyrG (SpiGrapes_1815, G8QY46)
  UTP + L-glutamine + ATP + H2O = CTP + L-glutamate + ADP + phosphate + 2 H(+) [RHEA:26426]
  UTP + NH4(+) + ATP = CTP + ADP + phosphate + 2 H(+) [RHEA:16597]
  L-glutamine + H2O = L-glutamate + NH4(+) [RHEA:15889]
